# Nucleotide excision repair - Candidatus Planktophila limnetica
KEGG pathway plim03420
Organism: Candidatus Planktophila limnetica (Prokaryotes > Bacteria > Actinomycetota > Planktophila)
Genes are placed on KEGG's reference pathway by orthology. The organism may not use every step.
Class: Genetic Information Processing > Replication and repair

Genes:
* PHILAsVB114_00975: transcription-repair coupling factor (superfamily II helicase) [K03723; EC 5.6.2.4]
* PHILAsVB114_03880: excinuclease ABC subunit A [K03701]
* PHILAsVB114_03885: excinuclease ABC subunit B [K03702]
* PHILAsVB114_03875: excinuclease ABC subunit C [K03703]
* PHILAsVB114_06150: DNA helicase II / ATP-dependent DNA helicase PcrA [K03657; EC 5.6.2.4]
* PHILAsVB114_06165: DNA helicase II / ATP-dependent DNA helicase PcrA [K03657; EC 5.6.2.4]
* PHILAsVB114_01490: DNA helicase II / ATP-dependent DNA helicase PcrA [K03657; EC 5.6.2.4]
* PHILAsVB114_05180: DNA ligase (NAD+) [K01972; EC 6.5.1.2]
* PHILAsVB114_06425: DNA excision repair protein ERCC-3 [K10843; EC 5.6.2.4]
